Hypericibacter-adhaerens (paromita98/RECONSTRUCTION-OF-GENOME-SCALE-METABOLIC-MODEL): Spodoptera littoralis pheromone biosynthesis
Organism: Hypericibacter adhaerens
35 reactions and 6 genes.

- 3-Hydroxypropanoyl-CoA <-> H2O + Acrylyl-CoA in the cytosol. 3-Hydroxypropionyl-CoA hydro-lyase (EC 4.2.1.17), encoded by NZ_CP042582_1_5863069_5863842.
- Acetyl-CoA + Myristoyl-CoA <-> CoA + 3-Oxopalmitoyl-CoA in the cytosol. myristoyl-CoA:acetylCoA C-myristoyltransferase (EC 2.3.1.9, 2.3.1.16), encoded by NZ_CP042582_1_4502391_4503671 or NZ_CP042582_1_4973085_4971922.
- NAD + (S)-3-Hydroxyhexadecanoyl-CoA <-> H+ + NADH + 3-Oxopalmitoyl-CoA in the cytosol. (S)-3-Hydroxyhexadecanoyl-CoA:NAD+ oxidoreductase (EC 1.1.1.35), encoded by NZ_CP042582_1_2038860_2039690 or NZ_CP042582_1_4930486_4931340.
- 3-Hydroxyisovaleryl-CoA <-> H2O + H+ + Dimethylacryloyl-CoA in the cytosol. 3-Hydroxyisopentyl-CoA hydro-lyase (EC 4.2.1.17), encoded by NZ_CP042582_1_5863069_5863842.
- (S)-3-Hydroxydodecanoyl-CoA <-> H2O + (2E)-Dodecenoyl-CoA in the cytosol. (S)-3-Hydroxydodecanoyl-CoA hydro-lyase (EC 4.2.1.17), encoded by NZ_CP042582_1_5863069_5863842.
- 2-methyl-3-hydroxy-butyryl-CoA <-> H2O + Tiglyl-CoA in the cytosol. (2S,3S)-3-Hydroxy-2-methylbutanoyl-CoA hydro-liase (EC 4.2.1.17), encoded by NZ_CP042582_1_5863069_5863842.
- H2O + H+ + Tiglyl-CoA <-> 3-Hydroxy-2-methyl-butyryl-CoA in the cytosol. Enoyl-CoA-hydratase-1 (EC 4.2.1.17), encoded by NZ_CP042582_1_5863069_5863842.
- H2O + Methacrylyl-CoA <-> (S)-3-Hydroxyisobutyryl-CoA in the cytosol. (S)-3-Hydroxyisobutyryl-CoA hydro-lyase (EC 4.2.1.17), encoded by NZ_CP042582_1_5863069_5863842.
- (S)-3-Hydroxyhexadecanoyl-CoA <-> H2O + (2E)-Hexadecenoyl-CoA in the cytosol. (S)-3-Hydroxyhexadecanoyl-CoA hydro-lyase (EC 4.2.1.17), encoded by NZ_CP042582_1_5863069_5863842.
- NAD + (S)-3-Hydroxydodecanoyl-CoA <-> H+ + NADH + 3-Oxododecanoyl-CoA in the cytosol. (S)-3-Hydroxydodecanoyl-CoA:NAD+ oxidoreductase (EC 1.1.1.35), encoded by NZ_CP042582_1_2038860_2039690 or NZ_CP042582_1_4930486_4931340.
- NAD + (S)-Hydroxydecanoyl-CoA <-> H+ + NADH + 3-Oxodecanoyl-CoA in the cytosol. (S)-Hydroxydecanoyl-CoA:NAD+ oxidoreductase (EC 1.1.1.35), encoded by NZ_CP042582_1_2038860_2039690 or NZ_CP042582_1_4930486_4931340.
- (S)-Hydroxydecanoyl-CoA <-> H2O + (2E)-Decenoyl-CoA in the cytosol. (S)-Hydroxydecanoyl-CoA hydro-lyase (EC 4.2.1.17), encoded by NZ_CP042582_1_5863069_5863842.
- NAD + (S)-Hydroxyoctanoyl-CoA <-> H+ + NADH + 3-Oxooctanoyl-CoA in the cytosol. (S)-Hydroxyoctanoyl-CoA:NAD+ oxidoreductase (EC 1.1.1.35), encoded by NZ_CP042582_1_2038860_2039690 or NZ_CP042582_1_4930486_4931340.
- (S)-Hydroxyoctanoyl-CoA <-> H2O + (2E)-Octenoyl-CoA in the cytosol. (S)-Hydroxyoctanoyl-CoA hydro-lyase (EC 4.2.1.17), encoded by NZ_CP042582_1_5863069_5863842.
- NAD + (S)-Hydroxyhexanoyl-CoA <-> H+ + NADH + 3-Oxohexanoyl-CoA in the cytosol. (S)-Hydroxyhexanoyl-CoA:NAD+ oxidoreductase (EC 1.1.1.35), encoded by NZ_CP042582_1_2038860_2039690 or NZ_CP042582_1_4930486_4931340.
- (S)-Hydroxyhexanoyl-CoA <-> H2O + (2E)-Hexenoyl-CoA in the cytosol. (S)-Hydroxyhexanoyl-CoA hydro-lyase (EC 4.2.1.17), encoded by NZ_CP042582_1_5863069_5863842.
- H2O + cis-2-Methyl-5-isopropylhexa-2,5-dienoyl-CoA <-> 3-Hydroxy-2,6-dimethyl-5-methylene-heptanoyl-CoA in the cytosol. cis-2-Methyl-5-isopropylhexa-2,5-dienoyl-CoA hydro-lyase (EC 4.2.1.17), encoded by NZ_CP042582_1_5863069_5863842.
- H2O + trans-2-Methyl-5-isopropylhexa-2,5-dienoyl-CoA <-> 3-Hydroxy-2,6-dimethyl-5-methylene-heptanoyl-CoA in the cytosol. trans-2-Methyl-5-isopropylhexa-2,5-dienoyl-CoA hydro-lyase (EC 4.2.1.17), encoded by NZ_CP042582_1_5863069_5863842.
- H2O + 5-Carboxy-2-pentenoyl-CoA <-> H+ + (3S)-3-Hydroxyadipyl-CoA in the cytosol. (3S)-3-hydroxyacyl-CoA hydro-lyase (EC 4.2.1.17), encoded by NZ_CP042582_1_5863069_5863842.
- NAD + (S)-3-Hydroxyacyl-CoA <-> H+ + NADH + 3-Oxoacyl-CoA in the cytosol. (3S)-3-Hydroxyacyl-CoA:NAD+ oxidoreductase (EC 1.1.1.35), encoded by NZ_CP042582_1_2038860_2039690 or NZ_CP042582_1_4930486_4931340.
- (S)-3-Hydroxyacyl-CoA <-> H2O + trans-2-Enoyl-CoA in the cytosol. (3S)-3-Hydroxyacyl-CoA hydro-lyase (EC 4.2.1.17), encoded by NZ_CP042582_1_5863069_5863842.
- (R)-3-Hydroxyacyl-CoA <-> H2O + cis-2,3-Dehydroacyl-CoA in the cytosol. (3R)-3-Hydroxyacyl-CoA hydro-lyase (EC 4.2.1.17), encoded by NZ_CP042582_1_5863069_5863842.
- H+ + NADH + 3-Oxotetradecanoyl-CoA -> NAD + (S)-3-Hydroxytetradecanoyl-CoA in the cytosol. (S)-3-Hydroxytetradecanoyl-CoA:NAD+ oxidoreductase (EC 1.1.1.35), encoded by NZ_CP042582_1_2038860_2039690 or NZ_CP042582_1_4930486_4931340.
- (S)-3-Hydroxytetradecanoyl-CoA <-> H2O + (2E)-Tetradecenoyl-CoA in the cytosol. (S)-3-Hydroxytetradecanoyl-CoA hydro-lyase (EC 4.2.1.17), encoded by NZ_CP042582_1_5863069_5863842.
- 3-Hydroxy-OPC8-CoA <-> H2O + trans-2-Enoyl-OPC8-CoA in the cytosol. rxn07679 (EC 4.2.1.17), encoded by NZ_CP042582_1_5863069_5863842.
- NAD + 3-Hydroxy-OPC8-CoA <-> H+ + NADH + 3-Oxo-OPC8-CoA in the cytosol. rxn07680 (EC 1.1.1.35), encoded by NZ_CP042582_1_2038860_2039690 or NZ_CP042582_1_4930486_4931340.
- 3-Hydroxy-OPC6-CoA <-> H2O + trans-2-Enoyl-OPC6-CoA in the cytosol. rxn07683 (EC 4.2.1.17), encoded by NZ_CP042582_1_5863069_5863842.
- NAD + 3-Hydroxy-OPC6-CoA <-> H+ + NADH + 3-Oxo-OPC6-CoA in the cytosol. rxn07684 (EC 1.1.1.35), encoded by NZ_CP042582_1_2038860_2039690 or NZ_CP042582_1_4930486_4931340.
- 3-Hydroxy-OPC4-CoA <-> H2O + trans-2-Enoyl-OPC4-CoA in the cytosol. rxn07687 (EC 4.2.1.17), encoded by NZ_CP042582_1_5863069_5863842.
- NAD + 3-Hydroxy-OPC4-CoA <-> H+ + NADH + 3-Oxo-OPC4-CoA in the cytosol. rxn07688 (EC 1.1.1.35), encoded by NZ_CP042582_1_2038860_2039690 or NZ_CP042582_1_4930486_4931340.
- NAD + (6Z,9Z,12Z,15Z,18Z,21Z)-3-Hydroxytetracosahexa-6,9,12,15,18,21- enoyl-CoA <-> H+ + NADH + (6Z,9Z,12Z,15Z,18Z,21Z)-3-Oxotetracosahexa-6,9,12,15,18,21-enoyl-CoA in the cytosol. rxn07726 (EC 1.1.1.35, 1.1.1.211), encoded by NZ_CP042582_1_5309825_5312161.
- NAD + (6Z,9Z,12Z,15Z,18Z)-3-Hydroxytetracosapenta-6,9,12,15,18-enoyl-CoA <-> H+ + NADH + (6Z,9Z,12Z,15Z,18Z)-3-Oxotetracosapenta-6,9,12,15,18-enoyl-CoA in the cytosol. rxn07742 (EC 1.1.1.35, 1.1.1.211), encoded by NZ_CP042582_1_5309825_5312161.
- H2O + (2E)-5-Methylhexa-2,4-dienoyl-CoA <-> 3-Hydroxy-5-methylhex-4-enoyl-CoA in the cytosol. 3-hydroxy-5-methylhex-4-enoyl-CoA hydro-lyase (EC 4.2.1.17), encoded by NZ_CP042582_1_5863069_5863842.
- (S)-3-Hydroxyoctadecanoyl-CoA <-> H2O + (2E)-Octadecenoyl-CoA in the cytosol. 3-hydroxyacyl-CoA dehydratase (3-hydroxyoctadecanoyl-CoA) (EC 4.2.1.17), encoded by NZ_CP042582_1_5863069_5863842.
- H2O + H+ + Methacrylyl-CoA <-> 3-Hydroxyisobutyryl-CoA in the cytosol. Enoyl-CoA hydratase (EC 4.2.1.17), encoded by NZ_CP042582_1_5863069_5863842.

Genes: NZ_CP042582_1_5863069_5863842, NZ_CP042582_1_4502391_4503671, NZ_CP042582_1_4973085_4971922, NZ_CP042582_1_2038860_2039690, NZ_CP042582_1_4930486_4931340, NZ_CP042582_1_5309825_5312161